AMP biosynthesis via de novo pathway in Oryza glaberrima

Class: Purine metabolism. Proteins placed by automatic annotation (unreviewed entries).

Sub-pathway: AMP from IMP
Step 1 of 2: adenylosuccinate synthase (EC 6.3.4.4). Genes: PURA (I1P833)
  IMP + L-aspartate + GTP = N(6)-(1,2-dicarboxyethyl)-AMP + GDP + phosphate + 2 H(+) [RHEA:15753]
